Organism: Homo sapiens

Components:
CIMIP4 (Ciliary microtubule inner protein 4, UniProt O43247)
RTL9 (Retrotransposon Gag-like protein 9, UniProt Q8NET4)

hu.MAP: huMAP3_05209.1
Evidence: machine learning method evidence used in automatic assertion (ECO:0008004)

Complex: Predicted complex CIMIP4-RTL9
Complex Portal accession: CPX-18562